Type II secretion/Type IV pili in Pontibacter korlensis X14-1T

Genome GCF_000973725.1 (Bacteroidota); 1 of 27 orthologous groups present.

- PilF, Type IV pilus assembly pilotin PilF, contains TPR repeats (COG3063): PKOR_RS00150 (WP_046308557.1, 344 aa), PKOR_RS03895 (WP_046309234.1, 585 aa), PKOR_RS17600 (WP_046312436.1, 641 aa), PKOR_RS18085 (WP_046312518.1, 238 aa)
Not found in this genome: EpsS (COG6003), FimT (COG4970), GspC (COG3031), GspD (COG1450), GspE (COG2804), GspF (COG1459), GspL (COG4972), GspM (COG3166), GspN (COG6001), GspO (COG1989), GspO (COG2165), GspS (COG6002), ComE (COG4796), PulJ (COG4795), PilO (COG3167), FimV (COG3170), PilA (COG4969), PilE (COG4968), PilJ (COG6004), PilT (COG2805), PilV (COG4967), PilW (COG4966), PilX (COG4726), PilY1 (COG3419), PilX2 (COG6006), PilY2 (COG6005)
